Glutathione metabolism - Mizuhopecten yessoensis (Yesso scallop)
KEGG pathway myi00480
Organism: Mizuhopecten yessoensis (Yesso scallop) (Eukaryotes > Animals > other Protostomes > Mollusks)
Derived from the reference map by orthology, which does not show that the pathway is active here.
Class: Metabolism > Metabolism of other amino acids

Glutathione biosynthesis, glutamate => glutathione (module M00118, complete in this genome):
1) L-Glutamate => gamma-L-Glutamyl-L-cysteine. ATP + L-Glutamate + L-Cysteine <=> ADP + Orthophosphate + gamma-L-Glutamyl-L-cysteine (R00894, EC 6.3.2.2). Catalysed by glutamate---cysteine ligase catalytic subunit: 110454508; glutamate---cysteine ligase regulatory subunit: 110441597.
2) gamma-L-Glutamyl-L-cysteine => Glutathione. ATP + gamma-L-Glutamyl-L-cysteine + Glycine <=> ADP + Orthophosphate + Glutathione (R00497, EC 6.3.2.3). Catalysed by glutathione synthase: 110450843, 110450844, 110450861.

Further reactions:
* gamma-L-Glutamyl-L-cysteine => L-Cysteine + 5-Oxoproline. gamma-L-Glutamyl-L-cysteine <=> 5-Oxoproline + L-Cysteine (R02743, EC 4.3.2.9). Catalysed by gamma-glutamylcyclotransferase: 110466847, 110466858.
* 5-Oxoproline => L-Glutamate. ATP + 5-Oxoproline + 2 H2O <=> ADP + Orthophosphate + L-Glutamate (R00251, EC 3.5.2.9). Catalysed by 5-oxoprolinase (ATP-hydrolysing): 110446313.
* NADPH + Glutathione disulfide => NADP+ + Glutathione. 2 Glutathione + NADP+ <=> Glutathione disulfide + NADPH + H+ (R00115, EC 1.8.1.7). Catalysed by glutathione reductase (NADPH): 110463621.
* Glutathione => Glutathione disulfide. Hydrogen peroxide + 2 Glutathione <=> Glutathione disulfide + 2 H2O (R00274, EC 1.11.1.9). Catalysed by glutathione peroxidase: 110446661, 110454574, 110454349, 110464505.
* Glutathione => Cys-Gly + L-Glutamate. Glutathione + H2O <=> Cys-Gly + L-Glutamate (R00494, EC 3.4.19.13). Catalysed by gamma-glutamyltranspeptidase / glutathione hydrolase: 110446456; gamma-glutamyltranspeptidase / glutathione hydrolase / leukotriene-C4 hydrolase: 110441473, 110450105, 110450110, 110464276, 110443198.
* Cys-Gly => Glycine + L-Cysteine. Cys-Gly + H2O <=> L-Cysteine + Glycine (R00899, EC 3.4.11.1, 3.4.11.2). Catalysed by leucyl aminopeptidase: 110455391; aminopeptidase N: 110452577, 110456926, 110457967; cytosol aminopeptidase: 110462343.
* Glutathione <=> Glutathione disulfide. Dehydroascorbate + 2 Glutathione <=> Glutathione disulfide + Ascorbate (R01108, EC 1.8.5.1). Catalysed by glutathione dehydrogenase/transferase: 110441083.
* Glutathione + L-Amino acid => (5-L-Glutamyl)-L-amino acid + Cys-Gly. Glutathione + L-Amino acid <=> Cys-Gly + (5-L-Glutamyl)-L-amino acid (R01262, EC 2.3.2.2). Catalysed by gamma-glutamyltranspeptidase / glutathione hydrolase: 110446456; gamma-glutamyltranspeptidase / glutathione hydrolase / leukotriene-C4 hydrolase: 110441473, 110450105, 110450110, 110464276, 110443198.
* (5-L-Glutamyl)-L-amino acid <=> 5-Oxoproline + L-Amino acid (R03749, EC 4.3.2.9). Catalysed by gamma-glutamylcyclotransferase: 110466847, 110466858.
* Glutathione => Glutathione disulfide. Insulin + 2 Glutathione <=> Reduced insulin + Glutathione disulfide (R02824, EC 1.8.4.2). Catalysed by protein-disulfide reductase (glutathione): 110463281.
* Glutathione => Glutathione disulfide. Lipid hydroperoxide + 2 Glutathione <=> Lipid + Glutathione disulfide + 2 H2O (R03167, EC 1.11.1.12). Catalysed by phospholipid-hydroperoxide glutathione peroxidase: 110445160.
* RX + Glutathione => R-S-Glutathione. RX + Glutathione <=> Halide + R-S-Glutathione (R03522, EC 2.5.1.18). Catalysed by glutathione S-transferase: 110460705, 110464160, 110461360, 110451393, 110452473, 110453794, 110465685, 110460129, 110461157, 110449441, 110457434, 110466835, 110453625, 110463332, 110447194, 110445558, 110445559, 110445896; prostaglandin-H2 D-isomerase / glutathione transferase: 110452991, 110440743, 110455047, 110466265, 110466267, 110466268, 110466278, 110466280, 110466284, 110455126, 110454932, 110463325, 110463331; glutathione S-transferase kappa 1: 110440526; glutathione dehydrogenase/transferase: 110441083; glutathione S-transferase P: 110458275.
* R-S-Glutathione => R-S-Cysteinylglycine + L-Glutamate. R-S-Glutathione + H2O <=> R-S-Cysteinylglycine + L-Glutamate (R03916, EC 2.3.2.2). Catalysed by gamma-glutamyltranspeptidase / glutathione hydrolase: 110446456; gamma-glutamyltranspeptidase / glutathione hydrolase / leukotriene-C4 hydrolase: 110441473, 110450105, 110450110, 110464276, 110443198.
* R-S-Cysteinylglycine => S-Substituted L-cysteine + Glycine. R-S-Cysteinylglycine + H2O <=> S-Substituted L-cysteine + Glycine (R04951, EC 3.4.11.1, 3.4.11.2). Catalysed by leucyl aminopeptidase: 110455391; aminopeptidase N: 110452577, 110456926, 110457967; cytosol aminopeptidase: 110462343.
* Glutathione => Glutathione disulfide. Protein dithiol + Glutathione disulfide <=> Protein disulfide + 2 Glutathione (R03915, EC 1.8.4.2). Catalysed by protein-disulfide reductase (glutathione): 110463281.
* Glutathione <=> Cys-Gly + 5-Oxoproline (R11861, EC 4.3.2.7). Catalysed by glutathione-specific gamma-glutamylcyclotransferase: 110449183, 110466344.
* Glutathione => Glutathione disulfide. 2 Glutathione + ROOH <=> Glutathione disulfide + H2O + ROH (R12578, EC 1.11.1.27). Catalysed by peroxiredoxin 6: 110442486.
* Spermidine => Spermine. S-Adenosylmethioninamine + Spermidine <=> 5'-Methylthioadenosine + Spermine (R02869, EC 2.5.1.22). Catalysed by spermine synthase: 110453256.
* Tryparedoxin => Tryparedoxin disulfide. 2'-Deoxyribonucleoside diphosphate + Tryparedoxin disulfide + H2O <=> Ribonucleoside diphosphate + Tryparedoxin (R08363, EC 1.17.4.1). Catalysed by ribonucleoside-diphosphate reductase subunit M1: 110452449; ribonucleoside-diphosphate reductase subunit M2: 110454415.
* Trypanothione => Trypanothione disulfide. 2'-Deoxyribonucleoside diphosphate + Trypanothione disulfide + H2O <=> Ribonucleoside diphosphate + Trypanothione (R08364, EC 1.17.4.1). Catalysed by ribonucleoside-diphosphate reductase subunit M1: 110452449; ribonucleoside-diphosphate reductase subunit M2: 110454415.
* NADP+ => NADPH. Isocitrate + NADP+ <=> 2-Oxoglutarate + CO2 + NADPH + H+ (R00267, EC 1.1.1.42). Catalysed by isocitrate dehydrogenase: 110445883, 110441767.
* NADP+ => NADPH. 6-Phospho-D-gluconate + NADP+ <=> D-Ribulose 5-phosphate + CO2 + NADPH + H+ (R01528, EC 1.1.1.44). Catalysed by 6-phosphogluconate dehydrogenase: 110460402.
* NADP+ => NADPH. beta-D-Glucose 6-phosphate + NADP+ <=> D-Glucono-1,5-lactone 6-phosphate + NADPH + H+ (R02736, EC 1.1.1.363, 1.1.1.49). Catalysed by glucose-6-phosphate 1-dehydrogenase: 110443182.
* L-Ornithine => Putrescine. L-Ornithine <=> Putrescine + CO2 (R00670, EC 4.1.1.17). Catalysed by ornithine decarboxylase: 110454224, 110451912, 110452741, 110452742, 110452770, 110452784, 110466102.
* Putrescine => Spermidine. S-Adenosylmethioninamine + Putrescine <=> 5'-Methylthioadenosine + Spermidine (R01920, EC 2.5.1.16). Catalysed by spermidine synthase: 110453543, 110457802.
* Cadaverine => Aminopropylcadaverine. S-Adenosylmethioninamine + Cadaverine <=> 5'-Methylthioadenosine + Aminopropylcadaverine (R08359, EC 2.5.1.16). Catalysed by spermidine synthase: 110453543, 110457802.

Modules complete in this genome:
* Glutathione biosynthesis, glutamate => glutathione (M00118)
